Organism: Lentibacillus halodurans. Proteins placed by automatic annotation (unreviewed entries).

Member: mannonate dehydratase (EC 4.2.1.8). Genes: uxuA (SAMN04488072_102284, A0A1I0W8K1)
  D-mannonate = 2-dehydro-3-deoxy-D-gluconate + H2O [RHEA:20097]

Pathway: pentose and glucuronate interconversion (carbohydrate metabolism) in Lentibacillus halodurans.
